Organism: Zea mays
Source: MapMan bin assignment (MapMan store resource 537)

Genes assigned to this bin (2):
- LOC100279314 (decaprenyl-diphosphate synthase subunit 1)
- LOC103626280 (solanesyl-diphosphate synthase 1, mitochondrial)

MapMan bin: Coenzyme metabolism > prenylquinone biosynthesis > solanesyl diphosphate synthase activities > trans-long-chain prenyl diphosphate synthase (PPPS)
Identifier: 7.8.2.2
Parent bin: Coenzyme metabolism > prenylquinone biosynthesis > solanesyl diphosphate synthase activities
